MapMan bin: Solute transport > carrier-mediated transport > MFS superfamily > nitrate transporter (NRT2)
Species: Solanum tuberosum
Database: MapMan bin assignment (PLAZA 5.0)
Identifier: 24.2.2.10
Parent bin: Solute transport > carrier-mediated transport > MFS superfamily

Genes assigned to this bin (9):
LOC102579354, LOC102581584, LOC102584553, LOC102586376, LOC102590802, LOC102596700, PGSC0003DMG400019675, PGSC0003DMG401011998, PGSC0003DMG402011998
